L-valine biosynthesis in Caulobacter vibrioides OR37

Class: Amino-acid biosynthesis. Proteins placed by automatic annotation (unreviewed entries).

Sub-pathway: L-valine from pyruvate
Step 1 of 4: acetolactate synthase (EC 2.2.1.6). Genes: OR37_03896 (R0CV34), OR37_03895 (R0EDT5)
  2 pyruvate + H(+) = (2S)-2-acetolactate + CO2 [RHEA:25249]
Step 2 of 4: ketol-acid reductoisomerase (NADP(+)) (EC 1.1.1.86); ketol-acid reductoisomerase [NAD(P)(+)] (EC 1.1.1.383). Genes: ilvC (OR37_03918, R0CUN5)
  (2R)-2,3-dihydroxy-3-methylbutanoate + NADP(+) = (2S)-2-acetolactate + NADPH + H(+) [RHEA:22068]
  (2R,3R)-2,3-dihydroxy-3-methylpentanoate + NADP(+) = (S)-2-ethyl-2-hydroxy-3-oxobutanoate + NADPH + H(+) [RHEA:13493]
Step 3 of 4: dihydroxy-acid dehydratase (EC 4.2.1.9). Genes: ilvD (OR37_01126, R0EPE6)
  (2R,3R)-2,3-dihydroxy-3-methylpentanoate = (S)-3-methyl-2-oxopentanoate + H2O [RHEA:27694]
  (2R)-2,3-dihydroxy-3-methylbutanoate = 3-methyl-2-oxobutanoate + H2O [RHEA:24809]
Step 4 of 4: branched-chain-amino-acid transaminase (EC 2.6.1.42). Genes: ilvE (OR37_01912, R0D0A9)
  L-valine + 2-oxoglutarate = 3-methyl-2-oxobutanoate + L-glutamate [RHEA:24813]
  L-isoleucine + 2-oxoglutarate = (S)-3-methyl-2-oxopentanoate + L-glutamate [RHEA:24801]
  L-leucine + 2-oxoglutarate = 4-methyl-2-oxopentanoate + L-glutamate [RHEA:18321]
